MapMan bin: Cytoskeleton organisation > microtubular network > microtubule Tubulin heterodimer formation > Augmin gamma-Tubulin Ring Complex recruiting complex > accessory component GIP1
Species: Glycine max
Database: MapMan bin assignment (MapMan store resource 533)
Identifier: 20.1.2.2.10
Parent bin: Cytoskeleton organisation > microtubular network > microtubule Tubulin heterodimer formation > Augmin gamma-Tubulin Ring Complex recruiting complex

Genes assigned to this bin (3):
- LOC100527900 (mitotic-spindle organizing protein 1B)
- LOC100799119 (mitotic-spindle organizing protein 1B)
- glyma.03g125300
